Organism: Brassica rapa
Source: MapMan bin assignment (PLAZA 5.0)

Component (17):
BraA10t44594Z, BraA03t12602Z, BraA06t23265Z, BraA05t21667Z, BraA01t04000Z, BraA08t32168Z, BraA02t06869Z, BraA02t05134Z, BraA05t20664Z, BraA05t20036Z, BraA03t13350Z, BraA03t09905Z, BraA09t41400Z, BraA10t45029Z, BraA07t30645Z, BraA09t39120Z, BraA01t04487Z

Component (17):
BraA05t19013Z BraA09t40100Z BraA03t13634Z BraA02t08150Z BraA03t11406Z BraA09t37920Z BraA09t37918Z BraA09t39752Z BraA06t23795Z BraA05t19696Z BraA04t18314Z BraA09t36687Z BraA08t34801Z BraA03t11821Z BraA01t03875Z BraA03t13107Z BraA05t22172Z

Component (6):
BraA08t35399Z, BraA06t23791Z, BraA06t25961Z, BraA09t41909Z, BraA06t24990Z, BraA07t30053Z

MapMan bin: RNA biosynthesis > transcriptional regulation > NF-Y transcription factor complex
Identifier: 15.5.49
Parent bin: RNA biosynthesis > transcriptional regulation
Child terms with annotated genes: RNA biosynthesis > transcriptional regulation > NF-Y transcription factor complex > component NF-YA (17); RNA biosynthesis > transcriptional regulation > NF-Y transcription factor complex > component NF-YB (17); RNA biosynthesis > transcriptional regulation > NF-Y transcription factor complex > component NF-YC (6)
